Non-homologous end-joining - Streptomyces goshikiensis
KEGG pathway sgk03450
Organism: Streptomyces goshikiensis (Prokaryotes > Bacteria > Actinomycetota > Streptomyces)
Projected from a reference pathway through KEGG orthologs, so not all of it need apply to this organism.
Class: Genetic Information Processing > Replication and repair

## Genes
  PET44_22105: Ku protein [K10979]
  PET44_34720: Ku protein [K10979]
  ligD (PET44_22110): non-homologous end-joining DNA ligase [K01971; EC 6.5.1.1]
